Organism: Chrysochromulina tobinii. Proteins placed by automatic annotation (unreviewed entries).

Sub-pathway: dUMP from dCTP (dUTP route)
Step 2 of 2: dUTP diphosphatase (EC 3.6.1.23). Genes: Ctob_002559 (A0A0M0J786)
  dUTP + H2O = dUMP + diphosphate + H(+) [RHEA:10248]

Pathway: dUMP biosynthesis (pyrimidine metabolism) in Chrysochromulina tobinii.
